Organism: Paracoccus lutimaris. Proteins placed by automatic annotation (unreviewed entries).

Sub-pathway: glutaryl-CoA from L-lysine
Step 6 of 6: dihydrolipoyllysine-residue succinyltransferase (EC 2.3.1.61). Genes: DFP89_11754 (A0A368YMQ4)
  N(6)-[(R)-dihydrolipoyl]-L-lysyl-[protein] + succinyl-CoA = N(6)-[(R)-S(8)-succinyldihydrolipoyl]-L-lysyl-[protein] + CoA [RHEA:15213]

Pathway: L-lysine degradation via saccharopine pathway (amino-acid degradation) in Paracoccus lutimaris.
